MapMan bin: Cell cycle organisation > organelle division > plastid division > ARC5-recruitment factor (PDV)
Species: Anthoceros agrestis
Database: MapMan bin assignment (PLAZA 5.0)
Identifier: 13.6.1.4
Parent bin: Cell cycle organisation > organelle division > plastid division

Genes assigned to this bin (1):
- AagrBONN_evm.TU.Sc2ySwM_228.2503
